Urea cycle in Priestia megaterium QM B1551

Class: Nitrogen metabolism. Proteins placed by automatic annotation (unreviewed entries).

Sub-pathway: L-ornithine and urea from L-arginine
Step 1 of 1: arginase (EC 3.5.3.1). Genes: argI (BMQ_3899, D5DP24), argI (BMQ_0191, D5DVX7)
  L-arginine + H2O = urea + L-ornithine [RHEA:20569]
